Pathway: Xylene degradation - Erysipelothrix rhusiopathiae Fujisawa
KEGG pathway erh00622
Organism: Erysipelothrix rhusiopathiae Fujisawa (Prokaryotes > Bacteria > other Bacillota > Erysipelothrix)
Projected from a reference pathway through KEGG orthologs, so not all of it need apply to this organism.
Class: Metabolism > Xenobiotics biodegradation and metabolism

[Reactions]
  4-Methylcatechol => 2-Hydroxy-5-methyl-cis,cis-muconic semialdehyde. 4-Methylcatechol + Oxygen <=> 2-Hydroxy-5-methyl-cis,cis-muconic semialdehyde (R05295, EC 1.13.11.2). Catalysed by catechol 2,3-dioxygenase: ERH_0031.
  2,3-Dihydroxytoluene => 2-Hydroxy-6-keto-2,4-heptadienoate. 2,3-Dihydroxytoluene + Oxygen <=> 2-Hydroxy-6-keto-2,4-heptadienoate (R04089, EC 1.13.11.2). Catalysed by catechol 2,3-dioxygenase: ERH_0031.
